A KEGG organism pathway
Organism: Rubripirellula lacrimiformis (Prokaryotes > Bacteria > Planctomycetota > Rubripirellula)
Projected from a reference pathway through KEGG orthologs, so not all of it need apply to this organism.
Only part of this genome's gene assignments is listed here.

[Reactions]
* L-Methionine => S-Adenosyl-L-methionine. Orthophosphate + Diphosphate + S-Adenosyl-L-methionine <=> ATP + L-Methionine + H2O (R00177, EC 2.5.1.6). Catalysed by S-adenosylmethionine synthetase: metK (K227x_00240).
* 3-Dehydroshikimate => 3,5-Dehydroshikimate. 3-Dehydroshikimate + NADP+ <=> 3,5-Dehydroshikimate + NADPH + H+ (R12885, EC 1.1.1.25). Catalysed by 3-dehydroquinate dehydratase / shikimate dehydrogenase: aroE (K227x_60330).

The pathway described above: Biosynthesis of various plant secondary metabolites - Rubripirellula lacrimiformis
KEGG pathway rlc00999
Class: Metabolism > Biosynthesis of other secondary metabolites
